1-deoxy-D-xylulose 5-phosphate biosynthesis in Allomeiothermus silvanus DSM 9946

Class: Metabolic intermediate biosynthesis. Proteins placed by automatic annotation (unreviewed entries).

Sub-pathway: 1-deoxy-D-xylulose 5-phosphate from D-glyceraldehyde 3-phosphate and pyruvate
Step 1 of 1: 1-deoxy-D-xylulose-5-phosphate synthase (EC 2.2.1.7). Genes: dxs (Mesil_0021, D7BG48)
  D-glyceraldehyde 3-phosphate + pyruvate + H(+) = 1-deoxy-D-xylulose 5-phosphate + CO2 [RHEA:12605]
